Nucleotide Salvage Pathway in Trichodesmium erythraeum IMS101
Subsystem of EMBL GEMs Trichodesmium erythraeum IMS101, a genome-scale metabolic model of Trichodesmium erythraeum IMS101. It holds 57 reactions and 38 genes.
The model file names no subsystems; reactions are grouped by the subsystem or pathway that their identifiers have in BiGG, VMH, KEGG or MetaCyc, so a group may be only a fragment of its pathway.

- AMP + ATP <=> 2 ADP in the cytosol. Adenylate kinase (EC 2.7.4.3), encoded by WP_011612503.1.
- ADPribose + H2O => AMP + 2 H+ + Alpha-D-Ribose 5-phosphate in the cytosol. ADPribose diphosphatase (EC 3.6.1.13), encoded by WP_011611021.1 or WP_011613264.1 or WP_011613506.1 or WP_044136282.1 or WP_044136445.1.
- Adenine + 5-Phospho-alpha-D-ribose 1-diphosphate => AMP + Diphosphate in the cytosol. Adenine phosphoribosyltransferase (EC 2.4.2.8), encoded by WP_011610290.1.
- ATP + H+ + H2O => ITP + Ammonium in the cytosol. ATP amine hydrolysis (spontaneous) (EC 3.5.4.18), spontaneous (no gene).
- H2O + ITP => H+ + IDP + Phosphate in the cytosol. Nucleoside-triphosphatase (ITP) (EC 3.6.1.5), encoded by WP_011611388.1.
- H2O + ITP => H+ + IMP + Diphosphate in the cytosol. Nucleoside triphosphate pyrophosphorylase (itp) (EC 3.6.1.8), encoded by WP_011610770.1.
- Cytosine + H+ + H2O => Ammonium + Uracil in the cytosol. Cytosine deaminase (EC 3.5.4.1), encoded by WP_011613427.1 or WP_011613863.1.
- Deoxyuridine + Phosphate <=> 2-Deoxy-D-ribose 1-phosphate + Uracil in the cytosol. Deoxyuridine phosphorylase (EC 2.4.2.4), no gene assigned.
- Phosphate + Uridine <=> Alpha-D-Ribose 1-phosphate + Uracil in the cytosol. Pyrimidine-nucleoside phosphorylase (uracil) (EC 2.4.2.3), no gene assigned.
- 5-Phospho-alpha-D-ribose 1-diphosphate + Uracil => Diphosphate + UMP in the cytosol. Uracil phosphoribosyltransferase (EC 2.4.2.9), encoded by WP_011611487.1 or WP_011611791.1.
- H2O + UMP => Phosphate + Uridine in the cytosol. 5'-nucleotidase (UMP) (EC 3.1.3.5), encoded by WP_011613054.1.
- ATP + UMP <=> ADP + UDP in the cytosol. UMP kinase (EC 2.7.4.4), encoded by WP_011612336.1 or WP_011613156.1.
- ATP + CMP <=> ADP + CDP in the cytosol. Cytidylate kinase (CMP) (EC 2.7.4.25), encoded by WP_011612336.1 or WP_011613156.1.
- ATP + CDP <=> ADP + CTP in the cytosol. Nucleoside-diphosphate kinase (ATP:CDP) (EC 2.7.4.6), encoded by WP_011610889.1.
- CTP + H2O => CDP + H+ + Phosphate in the cytosol. Nucleoside-triphosphatase (CTP) (EC 3.6.1.5), encoded by WP_011611388.1.
- CDP + H+ + Phosphoenolpyruvate => CTP + Pyruvate in the cytosol. Pyruvate kinase(4) (EC 2.7.1.40), encoded by WP_011612450.1.
- CTP + H2O => CMP + H+ + Diphosphate in the cytosol. Nucleoside triphosphate pyrophosphorylase (ctp) (EC 3.6.1.8), encoded by WP_011611021.1 or WP_011614240.1.
- CDP + Reduced thioredoxin => DCDP + H2O + Oxidized thioredoxin in the cytosol. Ribonucleoside-diphosphate reductase (CDP) (EC 1.17.4.1), encoded by WP_011610726.1.
- ATP + DCMP <=> ADP + DCDP in the cytosol. Cytidylate kinase (dCMP) (EC 2.7.4.25), encoded by WP_011613156.1.
- ATP + DCDP <=> ADP + DCTP in the cytosol. Nucleoside-diphosphate kinase (ATP:dCDP) (EC 2.7.4.6), encoded by WP_011610889.1.
- DCTP + H2O => DCMP + H+ + Diphosphate in the cytosol. Nucleoside triphosphate pyrophosphorylase (dctp) (EC 3.6.1.65), encoded by WP_011611021.1.
- ATP + DAMP <=> ADP + DADP in the cytosol. Deoxyadenylate kinase (EC 2.7.4.3), encoded by WP_011610819.1 or WP_011612503.1.
- ATP + DADP <=> ADP + DATP in the cytosol. Nucleoside-diphosphate kinase (ATP:dADP) (EC 2.7.4.6), encoded by WP_011610889.1.
- 2 GTP => 2 Diphosphate + Cyclic diguanosine monophosphate in the cytosol. Diguanylate cyclase, encoded by WP_011610497.1 or WP_011612070.1 or WP_011612429.1 or WP_011613491.1 or WP_011613562.1 or WP_011614188.1 or WP_044137179.1.
- GTP + 2 H2O => GMP + 2 H+ + 2 Phosphate in the cytosol. GTP diphosphohydrolase (EC 3.6.1.5), encoded by WP_044136680.1.
- ATP + GMP <=> ADP + GDP in the cytosol. Guanylate kinase (GMP:ATP) (EC 2.7.4.8), encoded by WP_011612369.1.
- GTP + H+ + H2O => Ammonium + XTP in the cytosol. GTP amine hydrolysis (spontaneous), spontaneous (no gene).
- H2O + XTP => H+ + Diphosphate + Xanthosine 5'-phosphate in the cytosol. Nucleoside triphosphate pyrophosphorylase (xtp) (EC 3.6.1.66), encoded by WP_011610770.1.
- Guanine + 5-Phospho-alpha-D-ribose 1-diphosphate => GMP + Diphosphate in the cytosol. Guanine phosphoribosyltransferase (EC 2.4.2.8), encoded by WP_011612415.1.
- Hypoxanthine + 5-Phospho-alpha-D-ribose 1-diphosphate => IMP + Diphosphate in the cytosol. Hypoxanthine phosphoribosyltransferase (Hypoxanthine) (EC 2.4.2.8), encoded by WP_011612415.1.
- H2O + 5-Phosphoguanylyl(3->5)guanosine => 2 GMP + H+ in the cytosol. Linear diguanylate phosphodiesterase, no gene assigned.
- ATP + GDP <=> ADP + GTP in the cytosol. Nucleoside-diphosphate kinase (ATP:GDP) (EC 2.7.4.6), encoded by WP_011610889.1.
- ATP + UDP <=> ADP + UTP in the cytosol. Nucleoside-diphosphate kinase (ATP:UDP) (EC 2.7.4.6), encoded by WP_011610889.1.
- H2O + UTP => H+ + Diphosphate + UMP in the cytosol. Nucleoside triphosphate pyrophosphorylase (utp) (EC 3.6.1.8), encoded by WP_011614240.1.
- ATP + H+ + Nicotinate D-ribonucleotide <=> Deamino-NAD+ + Diphosphate in the cytosol. Nicotinate-nucleotide adenylyltransferase (EC 2.7.7.18), encoded by WP_011610190.1.
- CMP + H2O => Cytidine + Phosphate in the cytosol. 5'-nucleotidase (CMP) (EC 3.1.3.91), encoded by WP_011612913.1 or WP_044137434.1.
- AMP + H2O => Adenosine + Phosphate in the cytosol. 5'-nucleotidase (AMP) (EC 3.1.3.5), encoded by WP_011612913.1 or WP_044137434.1.
- Adenosine + ATP => ADP + AMP + H+ in the cytosol. Adenosine kinase (EC 2.7.1.74), encoded by WP_011612741.1.
- GTP + H2O => GDP + H+ + Phosphate in the cytosol. Nucleoside-triphosphatase (GTP) (EC 3.6.5.6), encoded by WP_011611388.1.
- GTP + H2O => GMP + H+ + Diphosphate in the cytosol. Nucleoside triphosphate pyrophosphorylase (gtp) (EC 3.6.1.8), encoded by WP_011613398.1 or WP_011614240.1.
- H+ + Phosphoenolpyruvate + UDP => Pyruvate + UTP in the cytosol. Pyruvate kinase(2) (EC 2.7.1.40), encoded by WP_011612450.1.
- GDP + H+ + Phosphoenolpyruvate => GTP + Pyruvate in the cytosol. Pyruvate kinase(3) (EC 2.7.1.40), encoded by WP_011612450.1.
- ADP + Reduced thioredoxin => DADP + H2O + Oxidized thioredoxin in the cytosol. Ribonucleoside-diphosphate reductase (ADP) (EC 1.17.4.1), encoded by WP_011610726.1.
- GDP + Reduced thioredoxin => DGDP + H2O + Oxidized thioredoxin in the cytosol. Ribonucleoside-diphosphate reductase (GDP) (EC 1.17.4.1), encoded by WP_011610726.1.
- ATP + DGMP <=> ADP + DGDP in the cytosol. Deoxyguanylate kinase (dGMP:ATP) (EC 2.7.4.8), no gene assigned.
- ATP + DGDP <=> ADP + DGTP in the cytosol. Nucleoside-diphosphate kinase (ATP:dGDP) (EC 2.7.4.6), encoded by WP_011610889.1.
- DGTP + H2O => DGMP + H+ + Diphosphate in the cytosol. Nucleoside triphosphate pyrophosphorylase (dgtp) (EC 3.6.1.19), encoded by WP_011613398.1.
- Reduced thioredoxin + UDP => DUDP + H2O + Oxidized thioredoxin in the cytosol. Ribonucleoside-diphosphate reductase (UDP) (EC 1.17.4.1), encoded by WP_011610726.1.
- ATP + DUDP <=> ADP + DUTP in the cytosol. Nucleoside-diphosphate kinase (ATP:dUDP) (EC 2.7.4.6), encoded by WP_011610889.1.
- DUTP + H2O => DUMP + H+ + Diphosphate in the cytosol. DUTP diphosphatase (EC 3.6.1.23), encoded by WP_011611695.1.
- DUMP + H2O => Deoxyuridine + Phosphate in the cytosol. 5'-nucleotidase (dUMP) (EC 3.1.3.89), encoded by WP_011613054.1.
- ATP + DUMP <=> ADP + DUDP in the cytosol. Uridylate kinase (dUMP) (EC 2.7.4.9), encoded by WP_011611220.1 or WP_011613156.1.
- 5-Phospho-alpha-D-ribose 1-diphosphate + Xanthine => Diphosphate + Xanthosine 5'-phosphate in the cytosol. Xanthine phosphoribosyltransferase (EC 2.4.2.8), encoded by WP_011612415.1.
- ATP + DTMP <=> ADP + DTDP in the cytosol. DTMP kinase (EC 2.7.4.9), encoded by WP_011611220.1.
- ATP + DTDP <=> ADP + DTTP in the cytosol. Nucleoside-diphosphate kinase (ATP:dTDP) (EC 2.7.4.6), encoded by WP_011610889.1.
- DTMP + H2O => Phosphate + Thymidine in the cytosol. 5'-nucleotidase (dTMP) (EC 3.1.3.89), encoded by WP_011613054.1.
- ATP + Thymidine => ADP + DTMP + H+ in the cytosol. Thymidine kinase (ATP:thymidine) (EC 2.7.1.21), no gene assigned.